EMBL GEMs Legionella norrlandica LEGN: Nucleotides
Organism: Legionella norrlandica LEGN
3 reactions and 3 genes.
The model file names no subsystems; reactions are grouped by the subsystem or pathway that their identifiers have in BiGG, VMH, KEGG or MetaCyc, so a group may be only a fragment of its pathway.

reaction | equation | compartment | EC | gene rule | PMID
CPK1: Adenylate kinase | CMP + CTP <-> 2 CDP | cytosol | - | WP_035886362.1 | -
CYTK2_1: Adenylate kinase | CTP + DCMP <-> CDP + DCDP | cytosol | - | WP_035886362.1 | -
SADT: Sulfate adenylyltransferase | ATP + H+ + Sulfate -> Adenosine 5'-phosphosulfate + Diphosphate | cytosol | 2.7.7.4 | WP_035887373.1 and WP_035887375.1 | -